Methionine Metabolism in Terracidiphilus gabretensis S55
Subsystem of EMBL GEMs Terracidiphilus gabretensis S55, a genome-scale metabolic model of Terracidiphilus gabretensis S55. It holds 17 reactions and 15 genes.
The model file names no subsystems; reactions are grouped by the subsystem or pathway that their identifiers have in BiGG, VMH, KEGG or MetaCyc, so a group may be only a fragment of its pathway.

reaction | equation | compartment | EC | gene rule | PMID
Homoserine O trans acetylase | Acetyl-CoA + L-Homoserine <-> CoA + O Acetyl L homoserine | cytosol | 2.3.1.31 | WP_058189684.1 or WP_082661856.1 or WP_082662278.1 | -
O acetylhomoserine  thiol  lyase | Hydrogen sulfide + O Acetyl L homoserine -> Acetate + H+ + L-Homocysteine | cytosol | 2.5.1.49 | WP_058188467.1 or WP_058188548.1 or WP_058189684.1 | -
Adenosylhomocysteinase | S-Adenosyl-L-homocysteine + H2O <-> Adenosine + L-Homocysteine | cytosol | 3.3.1.1 | WP_058188112.1 | -
Methionine synthase | 5-Methyltetrahydrofolate + L-Homocysteine -> H+ + L-Methionine + 5,6,7,8-Tetrahydrofolate | cytosol | 2.1.1.13 | WP_058185279.1 or WP_082661572.1 | -
Methionine adenosyltransferase | ATP + H2O + L-Methionine -> S-Adenosyl-L-methionine + Phosphate + Diphosphate | cytosol | 2.5.1.6 | WP_058188562.1 | -
Cytosine 5 methyltransferase | S-Adenosyl-L-methionine + Cytosine <-> S-Adenosyl-L-homocysteine + H+ + 5-Methylcytosine | cytosol | 2.1.1.37 | - | -
Methionine oxidation (spontaneous) | Hydrogen peroxide + L-Methionine -> H2O + L-Methionine Sulfoxide | cytosol | - | none (spontaneous) | -
L-methionine-S-oxide reductase | L-Methionine Sulfoxide + Reduced thioredoxin -> H2O + L-Methionine + Oxidized thioredoxin | cytosol | 1.8.4.14 | WP_058185213.1 or WP_058187426.1 | -
Methionine oxidation 2 (spontaneous) | Hydrogen peroxide + L-Methionine -> H2O + L-methionine-R-sulfoxide | cytosol | - | none (spontaneous) | -
L-methionine-R-sulfoxide reductase | L-methionine-R-sulfoxide + Reduced thioredoxin -> H2O + L-Methionine + Oxidized thioredoxin | cytosol | 1.8.4.14 | WP_058185213.1 or (WP_058185734.1 and WP_058187222.1) or (WP_058185734.1 and WP_058188237.1) | -
METS | 5-Methyltetrahydrofolate + L-Homocysteine -> L-Methionine + 5,6,7,8-Tetrahydrofolate | cytosol | 2.1.1.13 | WP_058185279.1 or WP_082661572.1 | -
Metb1 | L-Cysteine + O Acetyl L homoserine -> Acetate + L-Cystathionine + H+ | cytosol | 2.5.1.48 | WP_058188467.1 | -
Cystathionine g lyase | L-Cystathionine + H2O -> 2-Oxobutanoate + L-Cysteine + Ammonium | cytosol | 4.4.1.1 | WP_058188467.1 | -
O-succinylhomoserine lyase (L-cysteine) | L-Cysteine + O-Succinyl-L-homoserine -> L-Cystathionine + H+ + Succinate | cytosol | 2.5.1.48 | WP_058188467.1 or WP_058189684.1 | -
Homoserine O-succinyltransferase | L-Homoserine + Succinyl-CoA -> CoA + O-Succinyl-L-homoserine | cytosol | 2.3.1.46 | WP_058188549.1 | -
O-succinylhomoserine lyase (H2S) | Hydrogen sulfide + O-Succinyl-L-homoserine -> H+ + L-Homocysteine + Succinate | cytosol | 2.5.1.48 | WP_058188467.1 or WP_058189684.1 | -
O succinylhomoserine lyase  elimination   reversible | H2O + O-Succinyl-L-homoserine -> 2-Oxobutanoate + H+ + Ammonium + Succinate | cytosol | 4.2.99.9 | WP_058188467.1 | -